Heme O biosynthesis in Novosphingobium nitrogenifigens DSM 19370

Class: Porphyrin-containing compound metabolism. Proteins placed by automatic annotation (unreviewed entries).

Sub-pathway: heme O from protoheme
Step 1 of 1: heme o synthase (EC 2.5.1.141). Genes: ctaB (Y88_2545, F1Z6V1)
  heme b + (2E,6E)-farnesyl diphosphate + H2O = Fe(II)-heme o + diphosphate [RHEA:28070]
